# Chloroalkane and chloroalkene degradation - Rhodoferax antarcticus
KEGG pathway rac00625
Organism: Rhodoferax antarcticus (Prokaryotes > Bacteria > Betaproteobacteria > Rhodoferax)
Genes are placed on KEGG's reference pathway by orthology. The organism may not use every step.
Class: Metabolism > Xenobiotics biodegradation and metabolism

## Reactions
  1,2-Dichloroethane => 2-Chloroethanol. 1,2-Dichloroethane + H2O <=> 2-Chloroethanol + Hydrochloric acid (R05284, EC 3.8.1.5). Catalysed by haloalkane dehalogenase: RA876_10695.
  trans-1,3-Dichloropropene => trans-3-Chloro-2-propene-1-ol. trans-1,3-Dichloropropene + H2O <=> trans-3-Chloro-2-propene-1-ol + Hydrochloric acid (R05367, EC 3.8.1.5). Catalysed by haloalkane dehalogenase: RA876_10695.
  cis-1,3-Dichloropropene => cis-3-Chloro-2-propene-1-ol. cis-1,3-Dichloropropene + H2O <=> cis-3-Chloro-2-propene-1-ol + Hydrochloric acid (R05368, EC 3.8.1.5). Catalysed by haloalkane dehalogenase: RA876_10695.
  Acetylene => Ethylene. Acetylene + Reduced ferredoxin + 2 H+ + ATP + H2O <=> Ethylene + Oxidized ferredoxin + ADP + Orthophosphate (R05496, EC 1.18.6.1). Catalysed by nitrogenase molybdenum-iron protein alpha chain: RA876_02750; nitrogenase iron protein NifH: RA876_02745; nitrogenase molybdenum-iron protein beta chain: RA876_02755.

## Compounds on the reference map, across all species
CO2; Acetyl-CoA; Glyoxylate; Formate; Formaldehyde; Acetaldehyde; Glycolate; Oxalate; 3-Oxopropanoate; CO; Ethylene glycol; Acetylene; Dichloromethane; Ethylene; Ethylene oxide; trans-1,3-Dichloropropene; cis-1,3-Dichloropropene; trans-3-Chloro-2-propene-1-ol; cis-3-Chloro-2-propene-1-ol; trans-3-Chloroallyl aldehyde; trans-3-Chloroacrylic acid; cis-3-Chloroacrylic acid; 1,2-Dichloroethane; 2-Chloroethanol; Chloroacetaldehyde; Chloroacetic acid; Tetrachloroethene; Trichloroethene; trans-1,2-Dichloroethene; cis-1,2-Dichloroethene; Vinyl chloride; Trichloroethanol; TCE epoxide; Dichloroacetate; Trichloroacetate; Chloral; cis-3-Chloroallyl aldehyde; 1,1,1-Trichloroethane; 1,1-Dichloroethane; Chloroethane; Chloroethylene oxide; 2-Hydroxyethyl-CoM; 2-Chloro-2-hydroxyethyl-CoM

## Related pathways
  Pyruvate metabolism; Glyoxylate and dicarboxylate metabolism; Methane metabolism
